Organism: Mus musculus
Source: Rat Genome Database disease ontology annotations
Evidence codes: ISO sequence orthology

Genes annotated directly (1):
- Tanc2 (tetratricopeptide repeat, ankyrin repeat and coiled-coil containing 2): ISO from OMIM; ISO from ClinVar PMID:25741868

Disease: intellectual developmental disorder with autistic features and language delay, with or without seizures
An autosomal dominant intellectual developmental disorder that is characterized by global developmental delay, variable intellectual disability, impaired speech development, and behavioral abnormalities, most commonly on the autism spectrum and that has material basis in heterozygous mutation in the TANC2 gene on chromosome 17q23.
Identifier: DOID:0081430
Synonyms: IDDALDS; TANC2-RELATED CONDITION
Parent terms: is a autism spectrum disorder; is a autosomal dominant intellectual developmental disorder; is a epilepsy; is a Language Development Disorders
